# Apoptosis - fly - Xiphias gladius (swordfish)
KEGG pathway xgl04214
Organism: Xiphias gladius (swordfish) (Eukaryotes > Animals > Fishes > other Teleostei)
Projected from a reference pathway through KEGG orthologs, so not all of it need apply to this organism.
Class: Cellular Processes > Cell growth and death

## Interactions and regulation (reference wiring, genes placed by orthology)
* Key: -> activation, -| inhibition, => induced expression, =| repressed expression, --- binding, -+- dissociation, ..> indirect effect, -/- lost interaction, ... state change.
* elf2a group (elf2a, elf1, elf2b, 120798901 [ELF1_2_4]) => casp7
* prdx4 -| xiap
* xiap -| casp7; traf4a
* casp7 -| lmnb1/lmnb2/lmnl3; eif5; parp1
* traf4a -> map3k5/si:ch211-1i11.3
* map3k5/si:ch211-1i11.3 -> mapk9 group (mapk9, mapk8b, mapk8a, mapk10) (indirect effect)
* mapk9 group -> jun/120799405 [JUN] (phosphorylation)
* jun/120799405 [JUN] => dusp10
* dusp10 -| mapk9 group
* eif2ak3 -> atf4a/atf4b
* atf4a/atf4b -| xiap (repression)
* 120795653 [HTRA2] -| xiap
* casp8/casp10/120799085 [CASP8] -> casp7
* egfra/120789875 [EGFR] -> kras/zgc:55558
* kras/zgc:55558 -> braf
* braf -> mapk3/mapk1
* the complex of stk3 + sav1 + lats1/lats2 -| xiap (repression)
* atm -> tp63
* atr -> tp63
* traf6 -> the complex of tab2 + map3k7/120795051 [MAP3K7]
* map3k7/120795051 [MAP3K7] -> map2k7 (phosphorylation)
* map2k7 -> mapk9 group (phosphorylation)

## Genes
* apaf1 (120801555): apoptotic protease-activating factor 1 [K02084]
* boka (120791358): Bcl-2-related ovarian killer protein [K02561]
* bokb (120799470): Bcl-2-related ovarian killer protein [K02561]
* traf6 (120788717): TNF receptor-associated factor 6 [K03175; EC 2.3.2.27]
* eif5 (120795073): translation initiation factor 5 [K03262]
* prdx4 (120802083): peroxiredoxin-4 [K03386; EC 1.11.1.24]
* 120789875: melanoma receptor tyrosine-protein kinase-like [K04361; EC 2.7.10.1]
* egfra (120798813): epidermal growth factor receptor [K04361; EC 2.7.10.1]
* braf (120797472): serine/threonine-protein kinase B-raf isoform X1 [K04365; EC 2.7.11.1]
* mapk3 (120782944): mitogen-activated protein kinase 3 [K04371; EC 2.7.11.24]
* mapk1 (120805165): mitogen-activated protein kinase 1 [K04371; EC 2.7.11.24]
* atf4a (120800522): cyclic AMP-dependent transcription factor ATF-4 isoform X1 [K04374]
* atf4b (120804743): activating transcription factor 4b [K04374]
* casp7 (120793897): caspase-7 [K04397; EC 3.4.22.60]
* casp8 (120799083): caspase-8 isoform X1 [K04398; EC 3.4.22.61]
* 120799085: caspase 8 [K04398; EC 3.4.22.61]
* casp10 (120801861): caspase-8 isoform X1 [K04398; EC 3.4.22.61]
* tab2 (120789016): TGF-beta-activated kinase 1 and MAP3K7-binding protein 2 isoform X1 [K04404]
* stk3 (120786763): serine/threonine-protein kinase 3 [K04412]
* si:ch211-1i11.3 (120784389): mitogen-activated protein kinase kinase kinase 5 isoform X1 [K04426; EC 2.7.11.25]
* map3k5 (120789011): mitogen-activated protein kinase kinase kinase 5 [K04426; EC 2.7.11.25]
* map3k7 (120788739): mitogen-activated protein kinase kinase kinase 7 isoform X1 [K04427; EC 2.7.11.25]
* 120795051: mitogen-activated protein kinase kinase kinase 7-like isoform X1 [K04427; EC 2.7.11.25]
* map2k7 (120800202): dual specificity mitogen-activated protein kinase kinase 7 isoform X1 [K04431; EC 2.7.12.2]
* mapk9 (120785433): mitogen-activated protein kinase 9 [K04440; EC 2.7.11.24]
* mapk8b (120794394): mitogen-activated protein kinase 8 [K04440; EC 2.7.11.24]
* mapk8a (120796205): mitogen-activated protein kinase 8 isoform X1 [K04440; EC 2.7.11.24]
* mapk10 (120806753): mitogen-activated protein kinase 10 [K04440; EC 2.7.11.24]
* jun (120791293): transcription factor AP-1 isoform X1 [K04448]
* 120799405: transcription factor AP-1 [K04448]
* xiap (120785816): E3 ubiquitin-protein ligase XIAP [K04725; EC 2.3.2.27]
* aifm1 (120803087): apoptosis-inducing factor 1, mitochondrial isoform X1 [K04727; EC 1.-.-.-]
* atm (120792134): serine-protein kinase ATM [K04728; EC 2.7.11.1]
* tspo (120807472): translocator protein [K05770]
* mfn2 (120803408): mitofusin-2 isoform X1 [K06030; EC 3.6.5.-]
* atr (120795290): serine/threonine-protein kinase ATR [K06640; EC 2.7.11.1]
* lmnb1 (120787521): lamin-B1 [K07611]
* lmnb2 (120790632): lamin-B2 isoform X1 [K07611]
* lmnl3 (120794357): lamin L3 isoform X1 [K07611]
* kras (120793826): GTPase KRas isoform X1 [K07827]
* zgc:55558 (120806506): GTPase KRas [K07827]
* 120795653: HtrA serine peptidase 2 [K08669; EC 3.4.21.108]
* 120785943: cytochrome c [K08738]
* 120796795: cytochrome c [K08738]
* 120801507: cytochrome c [K08738]
* lats1 (120789006): serine/threonine-protein kinase LATS1 isoform X1 [K08791; EC 2.7.11.1]
* lats2 (120801279): serine/threonine-protein kinase LATS2 [K08791; EC 2.7.11.1]
* eif2ak3 (120795962): eukaryotic translation initiation factor 2-alpha kinase 3 [K08860; EC 2.7.11.1]
* elf2a (120784881): E74-like factor 1/2/4 [K09428]
* elf1 (120785356): E74-like factor 1/2/4 [K09428]
* 120798901: E74-like factor 1/2/4 [K09428]
* elf2b (120800065): E74-like factor 1/2/4 [K09428]
* traf4a (120791554): TNF receptor-associated factor 4 [K09848]
* tp63 (120791085): tumor protein p63 [K10149]
* birc6 (120796749): baculoviral IAP repeat-containing protein 6 [K10586; EC 2.3.2.23]
* sav1 (120795684): scaffold protein salvador [K16686]
* dnm1l (120793680): dynamin-1-like protein isoform X1 [K17065; EC 3.6.5.5]
* 120800849: dynamin-1-like protein isoform X1 [K17065; EC 3.6.5.5]
* si:dkey-32e23.4 (120805225): dynamin-1-like protein isoform X1 [K17065; EC 3.6.5.5]
* dusp10 (120788947): dual specificity protein phosphatase 10 [K20216; EC 3.1.3.16, 3.1.3.48]
* parp1 (120789344): poly [ADP-ribose] polymerase 1 [K24070; EC 2.4.2.30]
